Organism: Tepidimonas thermarum. Proteins placed by automatic annotation (unreviewed entries).

Sub-pathway: UDP from UMP (UMPK route)
Step 1 of 1: UMP kinase (EC 2.7.4.22). Genes: pyrH (Tther_00105, A0A554X920)
  UMP + ATP = UDP + ADP [RHEA:24400]

Sub-pathway: CTP from UDP
Step 2 of 2: CTP synthase (glutamine hydrolyzing) (EC 6.3.4.2). Genes: pyrG (Tther_00555, A0A554X614)
  UTP + L-glutamine + ATP + H2O = CTP + L-glutamate + ADP + phosphate + 2 H(+) [RHEA:26426]
  L-glutamine + H2O = L-glutamate + NH4(+) [RHEA:15889]
  UTP + NH4(+) + ATP = CTP + ADP + phosphate + 2 H(+) [RHEA:16597]

Pathway: CTP biosynthesis via de novo pathway (pyrimidine metabolism) in Tepidimonas thermarum.
